# RNA biosynthesis > transcriptional regulation > AP2/ERF  transcription factor superfamily

Organism: Secale cereale
Source: MapMan bin assignment (PLAZA 5.0)

RNA biosynthesis > transcriptional regulation > AP2/ERF  transcription factor superfamily > transcription factor (ERF) (66):
GWHGASIY023493, GWHGASIY001809, GWHGASIY021468, GWHGASIY010423, GWHGASIY018948, GWHGASIY033356, GWHGASIY004634, GWHGASIY016820, GWHGASIY010424, GWHGASIY027387, GWHGASIY032294, GWHGASIY039026, GWHGASIY002900, GWHGASIY033643, GWHGASIY010421, GWHGASIY043049, GWHGASIY027316, GWHGASIY011157, GWHGASIY040219, GWHGASIY018934, GWHGASIY027436, GWHGASIY007631, GWHGASIY004094, GWHGASIY006607, GWHGASIY004635,
GWHGASIY010522, GWHGASIY005331, GWHGASIY008898, GWHGASIY000909, GWHGASIY015394, GWHGASIY024662, GWHGASIY031650, GWHGASIY033844, GWHGASIY011169, GWHGASIY026476, GWHGASIY043914, GWHGASIY034062, GWHGASIY016258, GWHGASIY040816, GWHGASIY033646, GWHGASIY008684, GWHGASIY037340, GWHGASIY027367, GWHGASIY025881, GWHGASIY016259, GWHGASIY037503, GWHGASIY008947, GWHGASIY030906, GWHGASIY032016, GWHGASIY031730,
GWHGASIY006513, GWHGASIY008670, GWHGASIY033358, GWHGASIY010422, GWHGASIY043915, GWHGASIY021233, GWHGASIY021467, GWHGASIY014418, GWHGASIY026226, GWHGASIY043073, GWHGASIY004279, GWHGASIY004095, GWHGASIY024715, GWHGASIY042307, GWHGASIY032295, GWHGASIY010170

RNA biosynthesis > transcriptional regulation > AP2/ERF  transcription factor superfamily > transcription factor (DREB) (42):
GWHGASIY002309, GWHGASIY002553, GWHGASIY002592, GWHGASIY002891, GWHGASIY002931, GWHGASIY003062, GWHGASIY003063, GWHGASIY003248, GWHGASIY003287, GWHGASIY003457, GWHGASIY005265, GWHGASIY005674, GWHGASIY005700, GWHGASIY008227, GWHGASIY009009, GWHGASIY009495, GWHGASIY009779, GWHGASIY010386, GWHGASIY010387, GWHGASIY010388, GWHGASIY011491, GWHGASIY013599, GWHGASIY014333, GWHGASIY017048, GWHGASIY018803,
GWHGASIY018804, GWHGASIY019994, GWHGASIY020944, GWHGASIY021531, GWHGASIY025996, GWHGASIY031924, GWHGASIY032416, GWHGASIY032511, GWHGASIY032512, GWHGASIY032513, GWHGASIY032677, GWHGASIY033300, GWHGASIY037704, GWHGASIY037933, GWHGASIY040107, GWHGASIY042377, GWHGASIY043108

RNA biosynthesis > transcriptional regulation > AP2/ERF  transcription factor superfamily > transcription factor (AP2) (28):
GWHGASIY000631, GWHGASIY000856, GWHGASIY003235, GWHGASIY004540, GWHGASIY004566, GWHGASIY005750, GWHGASIY008342, GWHGASIY009475, GWHGASIY010880, GWHGASIY011228, GWHGASIY011489, GWHGASIY011896, GWHGASIY016958, GWHGASIY019484, GWHGASIY025432, GWHGASIY026292, GWHGASIY028479, GWHGASIY029646, GWHGASIY031152, GWHGASIY032703, GWHGASIY032714, GWHGASIY033134, GWHGASIY035612, GWHGASIY036583, GWHGASIY037681,
GWHGASIY038258, GWHGASIY038905, GWHGASIY039207

RNA biosynthesis > transcriptional regulation > AP2/ERF  transcription factor superfamily > transcription factor (APD1) (1):
GWHGASIY031894

RNA biosynthesis > transcriptional regulation > AP2/ERF  transcription factor superfamily > transcription factor (AP2-RAV) (14):
- GWHGASIY004829
- GWHGASIY004836
- GWHGASIY004837
- GWHGASIY004839
- GWHGASIY013065
- GWHGASIY013066
- GWHGASIY013067
- GWHGASIY013092
- GWHGASIY015662
- GWHGASIY029783
- GWHGASIY029784
- GWHGASIY031122
- GWHGASIY031123
- GWHGASIY031124

Identifier: 15.5.7
Parent bin: RNA biosynthesis > transcriptional regulation
Child terms with annotated genes: RNA biosynthesis > transcriptional regulation > AP2/ERF  transcription factor superfamily > transcription factor (ERF) (66); RNA biosynthesis > transcriptional regulation > AP2/ERF  transcription factor superfamily > transcription factor (DREB) (42); RNA biosynthesis > transcriptional regulation > AP2/ERF  transcription factor superfamily > transcription factor (AP2) (28); RNA biosynthesis > transcriptional regulation > AP2/ERF  transcription factor superfamily > transcription factor (APD1) (1); RNA biosynthesis > transcriptional regulation > AP2/ERF  transcription factor superfamily > transcription factor (AP2-RAV) (14)
